Transport, Inner Membrane in Marivita cryptomonadis CL SK44 (part 1 of 2)
Subsystem of EMBL GEMs Marivita cryptomonadis CL SK44, a genome-scale metabolic model of Marivita cryptomonadis CL SK44. It holds 123 reactions and 86 genes.
The model file names no subsystems; reactions are grouped by the subsystem or pathway that their identifiers have in BiGG, VMH, KEGG or MetaCyc, so a group may be only a fragment of its pathway.

1. 1,2 diacylglycerol transport via flipping (periplasm to cytoplasm, n-C14:1) (12DGR141tipp)
   1,2-Diacyl-sn-glycerol (ditetradec-7-enoyl, n-C14:1) [periplasm] -> 1,2-Diacyl-sn-glycerol (ditetradec-7-enoyl, n-C14:1) [cytosol]

2. 2DHGLCNkt tpp (2DHGLCNkt_tpp)
   H+ [periplasm] + 2-Dehydro-D-gluconate [periplasm] -> H+ [cytosol] + 2-Dehydro-D-gluconate [cytosol]

3. DHCINM transport via diffusion   periplasm (34DHCINMtpp)
   3,4-Dihydroxy-trans-cinnamate [periplasm] <-> 3,4-Dihydroxy-trans-cinnamate [cytosol]

4. H+/Isovalerate symport (periplasm) (3MBt2pp)
   H+ [periplasm] + 3-Methylbutanoic acid [periplasm] -> H+ [cytosol] + 3-Methylbutanoic acid [cytosol]
   Genes: MCRY_RS09090 [WP_085629174_1]

5. Na+/Isovalerate symport (periplasm) (3MBt4pp)
   Sodium [periplasm] + 3-Methylbutanoic acid [periplasm] -> Sodium [cytosol] + 3-Methylbutanoic acid [cytosol]
   Genes: MCRY_RS09090 [WP_085629174_1]

6. 4-hydroxybenzoaldehyde transport in via proton symport  (periplasm) (4HBALDt2pp)
   H+ [periplasm] + 4-Hydroxybenzaldehyde [periplasm] -> H+ [cytosol] + 4-Hydroxybenzaldehyde [cytosol]

7. 4 hydroxyphenylacetate transport in via proton symport periplasm (4HOXPACt2pp)
   H+ [periplasm] + 4-Hydroxyphenylacetate [periplasm] -> H+ [cytosol] + 4-Hydroxyphenylacetate [cytosol]
   Genes: MCRY_RS06885 [WP_085628762_1]

8. Acetate reversible transport via proton symport (periplasm) (ACt2rpp)
   Acetate [periplasm] + H+ [periplasm] <-> Acetate [cytosol] + H+ [cytosol]
   Genes: MCRY_RS09090 [WP_085629174_1]

9. Na+/Acetate symport (periplasm) (ACt4pp)
   Acetate [periplasm] + Sodium [periplasm] <-> Acetate [cytosol] + Sodium [cytosol]
   Genes: MCRY_RS09090 [WP_085629174_1]

10. Adenosine transport in via proton symport (periplasm) (ADNt2pp)
   Adenosine [periplasm] + H+ [periplasm] <-> Adenosine [cytosol] + H+ [cytosol]

11. D-alanyl-D-alanine (DalaDala) transport via ABC system (periplasm) (ALAALAabcpp)
   ATP [cytosol] + H2O [cytosol] + D-Alanyl-D-alanine [periplasm] -> ADP [cytosol] + D-Alanyl-D-alanine [cytosol] + H+ [cytosol] + Phosphate [cytosol]
   Genes: (MCRY_RS02095 [WP_085627827_1] and MCRY_RS15165 [WP_085631378_1] and MCRY_RS20550 [WP_085633382_1] and MCRY_RS21565 [WP_085633736_1] and MCRY_RS21570 [WP_085633738_1]) or (MCRY_RS02095 [WP_085627827_1] and MCRY_RS19605 [WP_085633043_1] and MCRY_RS20550 [WP_085633382_1] and MCRY_RS21565 [WP_085633736_1] and MCRY_RS21570 [WP_085633738_1]) or (MCRY_RS15715 [WP_085631591_1] and MCRY_RS15730 [WP_085631595_1] and MCRY_RS20540 [WP_085633380_1] and MCRY_RS21565 [WP_085633736_1] and MCRY_RS21860 [WP_085633829_1]) or (MCRY_RS15715 [WP_085631591_1] and MCRY_RS15730 [WP_085631595_1] and MCRY_RS21565 [WP_085633736_1] and MCRY_RS21860 [WP_085633829_1] and MCRY_RS21870 [WP_085633833_1]) or (MCRY_RS15715 [WP_085631591_1] and MCRY_RS19605 [WP_085633043_1] and MCRY_RS19610 [WP_085633045_1] and MCRY_RS20540 [WP_085633380_1] and MCRY_RS21565 [WP_085633736_1]) or (MCRY_RS15715 [WP_085631591_1] and MCRY_RS19605 [WP_085633043_1] and MCRY_RS19610 [WP_085633045_1] and MCRY_RS21565 [WP_085633736_1] and MCRY_RS21870 [WP_085633833_1]) or (MCRY_RS15715 [WP_085631591_1] and MCRY_RS19605 [WP_085633043_1] and MCRY_RS20540 [WP_085633380_1] and MCRY_RS21565 [WP_085633736_1] and MCRY_RS21860 [WP_085633829_1]) or (MCRY_RS15715 [WP_085631591_1] and MCRY_RS19605 [WP_085633043_1] and MCRY_RS20550 [WP_085633382_1] and MCRY_RS21565 [WP_085633736_1] and MCRY_RS21570 [WP_085633738_1]) or (MCRY_RS18065 [WP_085632483_1] and MCRY_RS19605 [WP_085633043_1] and MCRY_RS20540 [WP_085633380_1] and MCRY_RS21565 [WP_085633736_1] and MCRY_RS21860 [WP_085633829_1])

12. Arsenite transporter via sodium antiport (periplasm) (ASO3t4pp)
   Arsenite [cytosol] + Sodium [periplasm] -> Sodium [cytosol] + Arsenite [periplasm]
   Genes: arsB [WP_085627632_1]

13. L-aspartate transport via ABC system (periplasm) (ASPabcpp), EC 3.6.3.21
   ATP [cytosol] + H2O [cytosol] + L-Aspartate [periplasm] -> ADP [cytosol] + L-Aspartate [cytosol] + H+ [cytosol] + Phosphate [cytosol]
   Genes: WP_085628192.1 and MCRY_RS03950 [WP_085628193_1] and MCRY_RS03955 [WP_085628194_1] and MCRY_RS03960 [WP_085628195_1]

14. Bicarbonate transport via ABC system (periplasm) (BCT1_syn)
   ATP [cytosol] + H2O [cytosol] + Bicarbonate [periplasm] -> ADP [cytosol] + H+ [cytosol] + Bicarbonate [cytosol] + Phosphate [cytosol]
   Genes: MCRY_RS05735 [WP_085628535_1] and MCRY_RS05745 [WP_085628536_1] and WP_085628716.1

15. Butanesulfonate transport via ABC system (periplasm) (BUTSO3abcpp)
   ATP [cytosol] + H2O [cytosol] + Butanesulfonate [periplasm] -> ADP [cytosol] + Butanesulfonate [cytosol] + H+ [cytosol] + Phosphate [cytosol]

16. Butyrate transport via proton symport, reversible (periplasm) (BUTt2rpp)
   Butyrate (n-C4:0) [periplasm] + H+ [periplasm] <-> Butyrate (n-C4:0) [cytosol] + H+ [cytosol]
   Genes: MCRY_RS09090 [WP_085629174_1]

17. Butyrate transport via sodium symport (periplasm) (BUTt4pp)
   Butyrate (n-C4:0) [periplasm] + Sodium [periplasm] -> Butyrate (n-C4:0) [cytosol] + Sodium [cytosol]
   Genes: MCRY_RS09090 [WP_085629174_1]

18. Benzyl alcohol transport in via proton symport (periplasm) (BZALCt2pp)
   H+ [periplasm] + Benzyl alcohol [periplasm] -> H+ [cytosol] + Benzyl alcohol [cytosol]

19. Benzoate transport in via proton symport (periplasm) (BZt1pp)
   H+ [periplasm] + Benzoate [periplasm] -> H+ [cytosol] + Benzoate [cytosol]
   Genes: MCRY_RS12410 [WP_085630323_1]

20. L-Cysteinylglycine (Cys-Gly) transport via ABC system (periplasm) (CGLYabcpp)
   ATP [cytosol] + H2O [cytosol] + Cys-Gly [periplasm] -> ADP [cytosol] + Cys-Gly [cytosol] + H+ [cytosol] + Phosphate [cytosol]
   Genes: (MCRY_RS02095 [WP_085627827_1] and MCRY_RS15165 [WP_085631378_1] and MCRY_RS20550 [WP_085633382_1] and MCRY_RS21565 [WP_085633736_1] and MCRY_RS21570 [WP_085633738_1]) or (MCRY_RS02095 [WP_085627827_1] and MCRY_RS19605 [WP_085633043_1] and MCRY_RS20550 [WP_085633382_1] and MCRY_RS21565 [WP_085633736_1] and MCRY_RS21570 [WP_085633738_1]) or (MCRY_RS15715 [WP_085631591_1] and MCRY_RS19605 [WP_085633043_1] and MCRY_RS20550 [WP_085633382_1] and MCRY_RS21565 [WP_085633736_1] and MCRY_RS21570 [WP_085633738_1])

21. Choline transport via proton symport (periplasm) (CHLt2pp)
   Choline [periplasm] + H+ [periplasm] -> Choline [cytosol] + H+ [cytosol]
   Genes: MCRY_RS18865 [WP_085632768_1]

22. CO2 transporter via diffusion (periplasm) (CO2tpp)
   CO2 [periplasm] <-> CO2 [cytosol]
   Genes: none (spontaneous)

23. Cytidine transport in via proton symport (periplasm) (CYTDt2pp)
   Cytidine [periplasm] + H+ [periplasm] <-> Cytidine [cytosol] + H+ [cytosol]

24. D-alanine transport in via proton symport (periplasm) (DALAt2pp)
   D-Alanine [periplasm] + H+ [periplasm] -> D-Alanine [cytosol] + H+ [cytosol]

25. D-arabinose transport via proton antiport (periplasm) (DARBt3ipp)
   H+ [periplasm] + D Arabinose [cytosol] -> H+ [cytosol] + D Arabinose [periplasm]
   Genes: MCRY_RS12105 [WP_085630188_1] or MCRY_RS17800 [WP_085632376_1]

26. Ethanesulfonate transport via ABC system (periplasm) (ETHSO3abcpp)
   ATP [cytosol] + H2O [cytosol] + Ethanesulfonate [periplasm] -> ADP [cytosol] + Ethanesulfonate [cytosol] + H+ [cytosol] + Phosphate [cytosol]

27. Ethanol reversible transport via diffusion (periplasm) (ETOHtrpp)
   Ethanol [periplasm] <-> Ethanol [cytosol]
   Genes: none (spontaneous)

28. Fatty-acid--CoA ligase (isobutanoate transport via vectoral Co-A coupling) (FACOAL40It2pp)
   ATP [cytosol] + CoA [cytosol] + H+ [periplasm] + Isobutyrate [periplasm] -> AMP [cytosol] + H+ [cytosol] + Diphosphate [cytosol] + Isobutyryl-CoA [cytosol]

29. Ferulate transport via diffusion   periplasm (FERtpp)
   Ferulate [periplasm] <-> Ferulate [cytosol]

30. Formamide transport (FOAMtrpp)
   Formamide [cytosol] <-> Formamide [periplasm]

31. Sn-glycerol-3-phosphocholine transport via ABC system (periplasm) (G3PCabcpp)
   ATP [cytosol] + H2O [cytosol] + Sn-Glycero-3-phosphocholine [periplasm] -> ADP [cytosol] + Sn-Glycero-3-phosphocholine [cytosol] + H+ [cytosol] + Phosphate [cytosol]
   Genes: (ugpB [WP_085628674_1] and ugpA [WP_085628675_1] and ugpC [WP_085628676_1] and ugpE [WP_085628727_1]) or (ugpB [WP_085628674_1] and ugpA [WP_085628675_1] and ugpE [WP_085628727_1] and MCRY_RS13055 [WP_085630580_1]) or (ugpB [WP_085628674_1] and ugpA [WP_085628675_1] and ugpE [WP_085628727_1] and MCRY_RS20745 [WP_085633449_1])

32. Sn-glycerol-3-phosphoethanolamine transport via ABC system (periplasm) (G3PEabcpp)
   ATP [cytosol] + H2O [cytosol] + Sn-Glycero-3-phosphoethanolamine [periplasm] -> ADP [cytosol] + Sn-Glycero-3-phosphoethanolamine [cytosol] + H+ [cytosol] + Phosphate [cytosol]
   Genes: (ugpB [WP_085628674_1] and ugpA [WP_085628675_1] and ugpC [WP_085628676_1] and ugpE [WP_085628727_1]) or (ugpB [WP_085628674_1] and ugpA [WP_085628675_1] and ugpE [WP_085628727_1] and MCRY_RS13055 [WP_085630580_1]) or (ugpB [WP_085628674_1] and ugpA [WP_085628675_1] and ugpE [WP_085628727_1] and MCRY_RS20745 [WP_085633449_1])

33. Sn-glycerol-3-phosphoglycerol transport via ABC system (periplasm) (G3PGabcpp)
   ATP [cytosol] + H2O [cytosol] + Glycerophosphoglycerol [periplasm] -> ADP [cytosol] + Glycerophosphoglycerol [cytosol] + H+ [cytosol] + Phosphate [cytosol]
   Genes: (ugpB [WP_085628674_1] and ugpA [WP_085628675_1] and ugpC [WP_085628676_1] and ugpE [WP_085628727_1]) or (ugpB [WP_085628674_1] and ugpA [WP_085628675_1] and ugpE [WP_085628727_1] and MCRY_RS13055 [WP_085630580_1]) or (ugpB [WP_085628674_1] and ugpA [WP_085628675_1] and ugpE [WP_085628727_1] and MCRY_RS20745 [WP_085633449_1])

34. Sn-glycerol-3-phosphoethanolamine transport via ABC system (periplasm) (G3PIabcpp)
   ATP [cytosol] + H2O [cytosol] + Sn-Glycero-3-phospho-1-inositol [periplasm] -> ADP [cytosol] + Sn-Glycero-3-phospho-1-inositol [cytosol] + H+ [cytosol] + Phosphate [cytosol]
   Genes: (ugpB [WP_085628674_1] and ugpA [WP_085628675_1] and ugpC [WP_085628676_1] and ugpE [WP_085628727_1]) or (ugpB [WP_085628674_1] and ugpA [WP_085628675_1] and ugpE [WP_085628727_1] and MCRY_RS13055 [WP_085630580_1]) or (ugpB [WP_085628674_1] and ugpA [WP_085628675_1] and ugpE [WP_085628727_1] and MCRY_RS20745 [WP_085633449_1])

35. Sn-glycerol-3-phosphoserine transport via ABC system (periplasm) (G3PSabcpp)
   ATP [cytosol] + H2O [cytosol] + Glycerophosphoserine [periplasm] -> ADP [cytosol] + Glycerophosphoserine [cytosol] + H+ [cytosol] + Phosphate [cytosol]
   Genes: (ugpB [WP_085628674_1] and ugpA [WP_085628675_1] and ugpC [WP_085628676_1] and ugpE [WP_085628727_1]) or (ugpB [WP_085628674_1] and ugpA [WP_085628675_1] and ugpE [WP_085628727_1] and MCRY_RS13055 [WP_085630580_1]) or (ugpB [WP_085628674_1] and ugpA [WP_085628675_1] and ugpE [WP_085628727_1] and MCRY_RS20745 [WP_085633449_1])

36. D-galactose transport via ABC system (periplasm) (GALabcpp), EC 3.6.3.17
   ATP [cytosol] + H2O [cytosol] + D-Galactose [periplasm] -> ADP [cytosol] + D-Galactose [cytosol] + H+ [cytosol] + Phosphate [cytosol]
   Genes: MCRY_RS05710 [WP_085628531_1] and MCRY_RS05845 [WP_085628555_1] and MCRY_RS19715 [WP_085633085_1]

37. D-galacturonate transport via proton symport, reversible (periplasm) (GALURt2rpp)
   D-Galacturonate [periplasm] + H+ [periplasm] <-> D-Galacturonate [cytosol] + H+ [cytosol]

38. D-glucose transport via ABC system (periplasm) (GLCabcpp), EC 3.6.3.17
   ATP [cytosol] + H2O [cytosol] + D-Glucose [periplasm] -> ADP [cytosol] + D-Glucose [cytosol] + H+ [cytosol] + Phosphate [cytosol]
   Genes: (MCRY_RS05710 [WP_085628531_1] and MCRY_RS05845 [WP_085628555_1] and MCRY_RS19715 [WP_085633085_1]) or (MCRY_RS06825 [WP_085628753_1] and MCRY_RS06830 [WP_085628754_1] and MCRY_RS06835 [WP_085628755_1] and MCRY_RS06840 [WP_085628756_1])

39. D-gluconate transport via proton symport, reversible (periplasm) (GLCNt2rpp)
   D-Gluconate [periplasm] + H+ [periplasm] <-> D-Gluconate [cytosol] + H+ [cytosol]

40. L-glutamate transport via ABC system (periplasm) (GLUabcpp), EC 3.6.3.21
   ATP [cytosol] + H2O [cytosol] + L-Glutamate [periplasm] -> ADP [cytosol] + L-Glutamate [cytosol] + H+ [cytosol] + Phosphate [cytosol]
   Genes: WP_085628192.1 and MCRY_RS03950 [WP_085628193_1] and MCRY_RS03955 [WP_085628194_1] and MCRY_RS03960 [WP_085628195_1]

41. Glycine betaine transport via ABC system (periplasm) (GLYBabcpp)
   ATP [cytosol] + H2O [cytosol] + Glycine betaine [periplasm] -> ADP [cytosol] + Glycine betaine [cytosol] + H+ [cytosol] + Phosphate [cytosol]
   Genes: choV [WP_085631169_1] and choW [WP_085631171_1] and choX [WP_085631403_1]

42. Sn-Glycerol 2-phosphate transport via ABC system (periplasm) (GLYC2Pabcpp)
   ATP [cytosol] + H2O [cytosol] + Glycerol 2-phosphate [periplasm] -> ADP [cytosol] + Glycerol 2-phosphate [cytosol] + H+ [cytosol] + Phosphate [cytosol]
   Genes: (ugpB [WP_085628674_1] and ugpA [WP_085628675_1] and ugpC [WP_085628676_1] and ugpE [WP_085628727_1]) or (ugpB [WP_085628674_1] and ugpA [WP_085628675_1] and ugpE [WP_085628727_1] and MCRY_RS13055 [WP_085630580_1]) or (ugpB [WP_085628674_1] and ugpA [WP_085628675_1] and ugpE [WP_085628727_1] and MCRY_RS20745 [WP_085633449_1])

43. Sn-Glycerol 3-phosphate transport via ABC system (periplasm) (GLYC3Pabcpp), EC 3.6.3.20
   ATP [cytosol] + H2O [cytosol] + Glycerol 3-phosphate [periplasm] -> ADP [cytosol] + Glycerol 3-phosphate [cytosol] + H+ [cytosol] + Phosphate [cytosol]
   Genes: (ugpB [WP_085628674_1] and ugpA [WP_085628675_1] and ugpC [WP_085628676_1] and ugpE [WP_085628727_1]) or (ugpB [WP_085628674_1] and ugpA [WP_085628675_1] and ugpE [WP_085628727_1] and MCRY_RS13055 [WP_085630580_1]) or (ugpB [WP_085628674_1] and ugpA [WP_085628675_1] and ugpE [WP_085628727_1] and MCRY_RS20745 [WP_085633449_1])

44. Glycerol transport via channel (periplasm) (GLYCtpp)
   Glycerol [cytosol] <-> Glycerol [periplasm]
   Genes: none (spontaneous)

45. Bicarbonate transport (Na/HCO3 cotransport periplasme) (H2CO3_NAt_syn)
   Sodium [periplasm] + Bicarbonate [periplasm] -> Bicarbonate [cytosol] + Sodium [cytosol]
   Genes: MCRY_RS21400 [WP_085633681_1]

46. H2O transport via diffusion (periplasm) (H2Otpp)
   H2O [periplasm] <-> H2O [cytosol]
   Genes: none (spontaneous)

47. H2s transport (periplasm) (H2St1pp)
   Hydrogen sulfide [cytosol] -> Hydrogen sulfide [periplasm]
   Genes: none (spontaneous)

48. Hydrogen transport diffusion (periplasm) (H2tpp)
   H2 [periplasm] <-> H2 [cytosol]
   Genes: none (spontaneous)

49. Hexanoate transport via proton symport, reversible (periplasm) (HEXt2rpp)
   H+ [periplasm] + Hexanoate (n-C6:0) [periplasm] <-> H+ [cytosol] + Hexanoate (n-C6:0) [cytosol]

50. L-histidine transport via ABC system (periplasm) (HISabcpp), EC 3.6.3.21
   ATP [cytosol] + H2O [cytosol] + L-Histidine [periplasm] -> ADP [cytosol] + H+ [cytosol] + L-Histidine [cytosol] + Phosphate [cytosol]
   Genes: (MCRY_RS04035 [WP_085628206_1] and MCRY_RS12065 [WP_085630174_1]) or (WP_085628192.1 and MCRY_RS03950 [WP_085628193_1] and MCRY_RS03955 [WP_085628194_1] and MCRY_RS03960 [WP_085628195_1]) or (MCRY_RS02945 [WP_085627983_1] and MCRY_RS02950 [WP_085627984_1] and MCRY_RS02960 [WP_085627986_1] and MCRY_RS13790 [WP_085630834_1] and MCRY_RS13805 [WP_085630840_1])

51. L-histidine reversible transport via proton symport (periplasm) (HISt2rpp)
   H+ [periplasm] + L-Histidine [periplasm] <-> H+ [cytosol] + L-Histidine [cytosol]

52. L-isoleucine transport via ABC system (periplasm) (ILEabcpp)
   ATP [cytosol] + H2O [cytosol] + L-Isoleucine [periplasm] -> ADP [cytosol] + H+ [cytosol] + L-Isoleucine [cytosol] + Phosphate [cytosol]
   Genes: (WP_085628192.1 and MCRY_RS03950 [WP_085628193_1] and MCRY_RS03955 [WP_085628194_1] and MCRY_RS03960 [WP_085628195_1]) or (urtB [WP_085627594_1] and MCRY_RS02960 [WP_085627986_1] and WP_085628402.1 and MCRY_RS18720 [WP_085632706_1] and MCRY_RS18740 [WP_085632714_1])

53. Indole transport via proton symport, irreversible (periplasm) (INDOLEt2pp)
   H+ [cytosol] + Indole [cytosol] -> H+ [periplasm] + Indole [periplasm]
   Genes: MCRY_RS14725 [WP_085631217_1] or MCRY_RS17765 [WP_085632362_1]

54. Isethionate transport via ABC system (periplasm) (ISETACabcpp)
   ATP [cytosol] + H2O [cytosol] + Isethionic acid [periplasm] -> ADP [cytosol] + H+ [cytosol] + Isethionic acid [cytosol] + Phosphate [cytosol]

55. KDO(2)-lipid IV A transport via ABC system (periplasm) (K2L4Aabcpp)
   ATP [cytosol] + H2O [cytosol] + KDO(2)-lipid IV(A) [cytosol] -> ADP [cytosol] + H+ [cytosol] + Phosphate [cytosol] + KDO(2)-lipid IV(A) [periplasm]
   Genes: MCRY_RS04440 [WP_085628281_1] or WP_085631405.1

56. Lactose transport via proton aniport (periplasm) (LCTSt3ipp)
   Lactose [cytosol] + H+ [periplasm] -> H+ [cytosol] + Lactose [periplasm]
   Genes: MCRY_RS17800 [WP_085632376_1]

57. L-leucine transport via ABC system (periplasm) (LEUabcpp)
   ATP [cytosol] + H2O [cytosol] + L-Leucine [periplasm] -> ADP [cytosol] + H+ [cytosol] + L-Leucine [cytosol] + Phosphate [cytosol]
   Genes: (MCRY_RS02960 [WP_085627986_1] and MCRY_RS05140 [WP_085628401_1] and MCRY_RS18720 [WP_085632706_1] and MCRY_RS18725 [WP_085632708_1]) or (WP_085628192.1 and MCRY_RS03950 [WP_085628193_1] and MCRY_RS03955 [WP_085628194_1] and MCRY_RS03960 [WP_085628195_1]) or (urtB [WP_085627594_1] and MCRY_RS02960 [WP_085627986_1] and WP_085628402.1 and MCRY_RS18720 [WP_085632706_1] and MCRY_RS18740 [WP_085632714_1]) or (MCRY_RS02945 [WP_085627983_1] and MCRY_RS02950 [WP_085627984_1] and MCRY_RS02960 [WP_085627986_1] and MCRY_RS13790 [WP_085630834_1] and MCRY_RS13805 [WP_085630840_1])

58. L-Lyxose transport via proton symport (periplasm) (LYXt2pp)
   H+ [periplasm] + L-Lyxose [periplasm] -> H+ [cytosol] + L-Lyxose [cytosol]

59. Methanol reversible transport via diffusion (periplasm) (MEOHtrpp)
   Methanol [periplasm] <-> Methanol [cytosol]
   Genes: none (spontaneous)

60. L-methionine transport via ABC system (periplasm) (METabcpp)
   ATP [cytosol] + H2O [cytosol] + L-Methionine [periplasm] -> ADP [cytosol] + H+ [cytosol] + L-Methionine [cytosol] + Phosphate [cytosol]
   Genes: WP_085628192.1 and MCRY_RS03950 [WP_085628193_1] and MCRY_RS03955 [WP_085628194_1] and MCRY_RS03960 [WP_085628195_1]

61. Methanesulfonate transport via ABC system (periplasm) (MSO3abcpp)
   ATP [cytosol] + H2O [cytosol] + Methanesulfonate [periplasm] -> ADP [cytosol] + H+ [cytosol] + Methanesulfonate [cytosol] + Phosphate [cytosol]

62. Nitrate transport via ABC system (periplasm) (NO3abcpp), EC 3.6.3.26
   ATP [cytosol] + H2O [cytosol] + Nitrate [periplasm] -> ADP [cytosol] + H+ [cytosol] + Nitrate [cytosol] + Phosphate [cytosol]
   Genes: MCRY_RS05735 [WP_085628535_1] and MCRY_RS05745 [WP_085628536_1]

63. Phosphatidate transport via ABC system (n-C12:0, periplasm) (PA120abcpp)
   ATP [cytosol] + H2O [cytosol] + 1,2-didodecanoyl-sn-glycerol 3-phosphate [cytosol] -> ADP [cytosol] + H+ [cytosol] + Phosphate [cytosol] + 1,2-didodecanoyl-sn-glycerol 3-phosphate [periplasm]
   Genes: MCRY_RS04440 [WP_085628281_1] or WP_085631405.1

64. Phosphatidate transport via ABC system (n-C14:0, periplasm) (PA140abcpp)
   ATP [cytosol] + H2O [cytosol] + 1,2-ditetradecanoyl-sn-glycerol 3-phosphate [cytosol] -> ADP [cytosol] + H+ [cytosol] + Phosphate [cytosol] + 1,2-ditetradecanoyl-sn-glycerol 3-phosphate [periplasm]
   Genes: MCRY_RS04440 [WP_085628281_1] or WP_085631405.1